# Protein homeostasis > ubiquitin-proteasome system > ubiquitin-fold protein conjugation > RUB/NEDD8 conjugation (neddylation) > RUB ligase E3 activities > RUB ligase E3 protein (DCN1)

Organism: Trochodendron aralioides
Source: MapMan bin assignment (PLAZA 5.0)

Genes assigned to this bin (2):
- TAR627G0690
- TAR629G3216

Identifier: 19.2.2.3.4.2
Parent bin: Protein homeostasis > ubiquitin-proteasome system > ubiquitin-fold protein conjugation > RUB/NEDD8 conjugation (neddylation) > RUB ligase E3 activities
